Biotin biosynthesis II

Organism: Coffea canephora
Source: Plant Reactome R-CCN-1119610; GO: biotin biosynthetic process (GO:0009102)

Inferred computationally, by protein orthology, from the curated rice pathway; names of forms and residue numbers follow that pathway's proteins.

Part of: Cofactor biosyntheses

Steps in order:

Step 1. 8-amino-7-oxononanoate synthase
Inputs: pimeloyl-CoA + L-Ala
Outputs: 7-keto-8-aminopelargonate + CO2 + CoA-SH
Takes place in: cytosol
Enzyme or catalyst: 8-amino-7-oxononanoate synthase, 8-amino-7-oxononanoate synthase activity (EC 2.3.1.47)
Where:
  L-Ala = L-alanine zwitterion
  7-keto-8-aminopelargonate = 8-amino-7-oxononanoic acid
  CoA-SH = coenzyme A(4-)
  8-amino-7-oxononanoate synthase = any of Homologues of aminotransferase (LOC_OS02G56300.1), GSCOC_T00029734001, GSCOC_T00022835001
  Homologues of aminotransferase (LOC_OS02G56300.1) = any of GSCOC_T00001351001, GSCOC_T00027179001
Followed by: step 2

Step 2. adenosylmethionine--8-amino-7-oxononanoate aminotransferase
Inputs: 7-keto-8-aminopelargonate + AdoMet
Outputs: S-adenosyl-4-methylthio-2-oxobutanoate + 7,8-diaminopelargonate
Takes place in: cytosol
Enzyme or catalyst: adenosylmethionine--8-amino-7-oxononanoate transaminase, S-adenosyl-L-methionine:8-amino-7-oxononanoate transaminase activity (EC 2.6.1.62)
Where:
  AdoMet = S-adenosyl-L-methionine zwitterion
  S-adenosyl-4-methylthio-2-oxobutanoate = S-adenosyl-4-methylthio-2-oxobutanoic acid
  7,8-diaminopelargonate = 7,8-diaminononanoic acid
  adenosylmethionine--8-amino-7-oxononanoate transaminase = any of GSCOC_T00017016001, GSCOC_T00016613001, GSCOC_T00008307001, GSCOC_T00041393001

Step 3. biotin synthase
Inputs: a sulfurated sulfur donor + a sulfur donor + dethiobiotin
Outputs: an unsulfurated sulfur acceptor + 9-mercaptodethiobiotin
Takes place in: cytosol
Enzyme or catalyst: GSCOC_T00030564001, biotin synthase activity (EC 2.8.1.6)
Followed by: step 4

Step 4. biotin synthase
Inputs: 9-mercaptodethiobiotin
Outputs: Btn
Takes place in: cytosol
Enzyme or catalyst: GSCOC_T00030564001, biotin synthase activity (EC 2.8.1.6)
Where:
  Btn = biotin

Genes (9): GSCOC_T00001351001, GSCOC_T00008307001, GSCOC_T00016613001, GSCOC_T00017016001, GSCOC_T00022835001, GSCOC_T00027179001, GSCOC_T00029734001, GSCOC_T00030564001, GSCOC_T00041393001